CTP biosynthesis via de novo pathway in Xylophilus ampelinus

Class: Pyrimidine metabolism. Proteins placed by automatic annotation (unreviewed entries).

Sub-pathway: UDP from UMP (UMPK route)
Step 1 of 1: UMP kinase (EC 2.7.4.22). Genes: pyrH (DFQ15_11560, A0A318SL01)
  UMP + ATP = UDP + ADP [RHEA:24400]

Sub-pathway: CTP from UDP
Step 2 of 2: CTP synthase (glutamine hydrolyzing) (EC 6.3.4.2). Genes: pyrG (DFQ15_102269, A0A318SKI4)
  UTP + L-glutamine + ATP + H2O = CTP + L-glutamate + ADP + phosphate + 2 H(+) [RHEA:26426]
  UTP + NH4(+) + ATP = CTP + ADP + phosphate + 2 H(+) [RHEA:16597]
  L-glutamine + H2O = L-glutamate + NH4(+) [RHEA:15889]
